# Carbon fixation in photosynthetic organisms - Staphylococcus ureilyticus
KEGG pathway sury00710
Organism: Staphylococcus ureilyticus (Prokaryotes > Bacteria > Bacilli > Staphylococcus)
Genes are placed on KEGG's reference pathway by orthology. The organism may not use every step.
Class: Metabolism > Energy metabolism

## Reductive pentose phosphate cycle (Calvin cycle) (module M00165, partly present)
1) CO2 + D-Ribulose 1,5-bisphosphate => 3-Phospho-D-glycerate. Reaction R00024. No gene is listed for this step.
2) 3-Phospho-D-glycerate => 3-Phospho-D-glyceroyl phosphate. ATP + 3-Phospho-D-glycerate <=> ADP + 3-Phospho-D-glyceroyl phosphate (R01512, EC 2.7.2.3). Catalysed by phosphoglycerate kinase: MUA21_02575.
3) 3-Phospho-D-glyceroyl phosphate => D-Glyceraldehyde 3-phosphate. D-Glyceraldehyde 3-phosphate + Orthophosphate + NAD+ <=> 3-Phospho-D-glyceroyl phosphate + NADH + H+ (R01061, EC 1.2.1.12, 1.2.1.59). Catalysed by glyceraldehyde 3-phosphate dehydrogenase (phosphorylating): gap (MUA21_02570); glyceraldehyde-3-phosphate dehydrogenase (NAD(P)+) (phosphorylating): gap (MUA21_07130). Alternatively: D-Glyceraldehyde 3-phosphate + Orthophosphate + NADP+ <=> 3-Phospho-D-glyceroyl phosphate + NADPH + H+ (R01063, EC 1.2.1.59). Catalysed by glyceraldehyde-3-phosphate dehydrogenase (NAD(P)+) (phosphorylating): gap.
4) D-Glyceraldehyde 3-phosphate <=> Glycerone phosphate (R01015, EC 5.3.1.1). Catalysed by triosephosphate isomerase (TIM): tpiA (MUA21_02580).
5) D-Glyceraldehyde 3-phosphate + Glycerone phosphate => D-Fructose 1,6-bisphosphate. D-Fructose 1,6-bisphosphate <=> Glycerone phosphate + D-Glyceraldehyde 3-phosphate (R01068, EC 4.1.2.13). Catalysed by fructose-bisphosphate aldolase, class I: MUA21_11650; fructose-bisphosphate aldolase, class II: MUA21_08880.
6) D-Fructose 1,6-bisphosphate => D-Fructose 6-phosphate. D-Fructose 1,6-bisphosphate + H2O <=> D-Fructose 6-phosphate + Orthophosphate (R00762, EC 3.1.3.11). Catalysed by fructose-1,6-bisphosphatase III: MUA21_10740.
7) D-Fructose 6-phosphate + D-Glyceraldehyde 3-phosphate <=> D-Erythrose 4-phosphate + D-Xylulose 5-phosphate (R01067, EC 2.2.1.1). Catalysed by transketolase: tkt (MUA21_05120).
8) D-Erythrose 4-phosphate + Glycerone phosphate => Sedoheptulose 1,7-bisphosphate. Sedoheptulose 1,7-bisphosphate <=> Glycerone phosphate + D-Erythrose 4-phosphate (R01829, EC 4.1.2.13). Catalysed by fructose-bisphosphate aldolase, class I: MUA21_11650; fructose-bisphosphate aldolase, class II: MUA21_08880.
9) From the product of step 7: D-Erythrose 4-phosphate + D-Fructose 6-phosphate => Sedoheptulose 7-phosphate + D-Glyceraldehyde 3-phosphate. Sedoheptulose 7-phosphate + D-Glyceraldehyde 3-phosphate <=> D-Erythrose 4-phosphate + D-Fructose 6-phosphate (R08575, EC 2.2.1.2). Catalysed by transaldolase: MUA21_07610.
10) From the product of step 8: Sedoheptulose 1,7-bisphosphate => Sedoheptulose 7-phosphate. Reaction R01845. No gene is listed for this step.
11) Sedoheptulose 7-phosphate + D-Glyceraldehyde 3-phosphate <=> D-Ribose 5-phosphate + D-Xylulose 5-phosphate (R01641, EC 2.2.1.1). Catalysed by transketolase: tkt.
12) D-Ribose 5-phosphate <=> D-Ribulose 5-phosphate (R01056, EC 5.3.1.6). Catalysed by ribose 5-phosphate isomerase A: MUA21_09885.
13) From the product of step 11: D-Xylulose 5-phosphate => D-Ribulose 5-phosphate. D-Ribulose 5-phosphate <=> D-Xylulose 5-phosphate (R01529, EC 5.1.3.1). Catalysed by ribulose-phosphate 3-epimerase: rpe (MUA21_04505).
14) D-Ribulose 5-phosphate => D-Ribulose 1,5-bisphosphate. Reaction R01523. No gene is listed for this step.

## Further reactions
Oxaloacetate => (S)-Malate. (S)-Malate + NAD+ <=> Oxaloacetate + NADH + H+ (R00342, EC 1.1.1.37). Catalysed by malate dehydrogenase: mdh (MUA21_02130).
Pyruvate => Phosphoenolpyruvate. ATP + Pyruvate + Orthophosphate <=> AMP + Phosphoenolpyruvate + Diphosphate (R00206, EC 2.7.9.1). Catalysed by pyruvate, orthophosphate dikinase: ppdK (MUA21_11720).
Oxaloacetate => Phosphoenolpyruvate. ATP + Oxaloacetate <=> ADP + Phosphoenolpyruvate + CO2 (R00341, EC 4.1.1.49). Catalysed by phosphoenolpyruvate carboxykinase (ATP): pckA (MUA21_07645).
